One subsystem of EMBL GEMs Nocardiopsis chromatogenes YIM 90109, a genome-scale metabolic model of Nocardiopsis chromatogenes YIM 90109: 51 reactions and 30 genes.
The model file names no subsystems; reactions are grouped by the subsystem or pathway that their identifiers have in BiGG, VMH, KEGG or MetaCyc, so a group may be only a fragment of its pathway.

reaction | equation | compartment | EC | gene rule | PMID
Acyl-CoA dehydrogenase (butanoyl-CoA) | Butanoyl-CoA + FAD ⇌ Crotonoyl-CoA + FADH2 | cytosol | 1.3.99.3 | WP_017622762.1 or WP_017622890.1 or WP_017624243.1 or WP_017625434.1 or WP_017626143.1 or WP_020380454.1 or WP_026123483.1 | -
3-hydroxyacyl-CoA dehydratase (3-hydroxybutanoyl-CoA) | (S)-3-Hydroxybutanoyl-CoA ⇌ Crotonoyl-CoA + H2O | cytosol | 4.2.1.55 | WP_017622600.1 or WP_017623616.1 or WP_017624199.1 or WP_017625686.1 or WP_017627505.1 or WP_026123416.1 | -
Acyl-CoA dehydrogenase (hexanoyl-CoA) | FAD + Hexanoyl-CoA (n-C6:0CoA) ⇌ FADH2 + Trans-Hex-2-enoyl-CoA | cytosol | 1.3.99.3 | WP_017622762.1 or WP_017622890.1 or WP_017624243.1 or WP_017625434.1 or WP_017626143.1 or WP_020380454.1 or WP_026123483.1 | -
3-hydroxyacyl-CoA dehydratase (3-hydroxyhexanoyl-CoA) | (S)-3-Hydroxyhexanoyl-CoA ⇌ H2O + Trans-Hex-2-enoyl-CoA | cytosol | 4.2.1.74 | WP_017622600.1 or WP_017623616.1 or WP_017624199.1 or WP_017625686.1 or WP_017627505.1 or WP_026123416.1 | -
Acyl-CoA dehydrogenase (octanoyl-CoA) | FAD + Octanoyl-CoA (n-C8:0CoA) ⇌ FADH2 + Trans-Oct-2-enoyl-CoA | cytosol | 1.3.99.3 | WP_017622762.1 or WP_017622890.1 or WP_017624243.1 or WP_017626143.1 or WP_020380454.1 or WP_026123483.1 | -
3-hydroxyacyl-CoA dehydratase (3-hydroxyoctanoyl-CoA) | (S)-3-Hydroxyoctanoyl-CoA ⇌ H2O + Trans-Oct-2-enoyl-CoA | cytosol | 4.2.1.74 | WP_017622600.1 or WP_017623616.1 or WP_017624199.1 or WP_017625686.1 or WP_017627505.1 or WP_026123416.1 | -
Acyl-CoA dehydrogenase (dodecanoyl-CoA) | Dodecanoyl-CoA (n-C12:0CoA) + FAD → Trans-Dodec-2-enoyl-CoA + FADH2 | cytosol | 1.3.99.3 | WP_017622762.1 or WP_017622890.1 or WP_017624243.1 or WP_017626143.1 or WP_020380454.1 or WP_026123483.1 | -
3-hydroxyacyl-CoA dehydratase (3-hydroxydodecanoyl-CoA) | (S)-3-Hydroxydodecanoyl-CoA ⇌ Trans-Dodec-2-enoyl-CoA + H2O | cytosol | 4.2.1.74 | WP_017622600.1 or WP_017623616.1 or WP_017624199.1 or WP_017625686.1 or WP_017627505.1 or WP_026123416.1 | -
Acyl-CoA dehydrogenase (tetradecanoyl-CoA) | FAD + Tetradecanoyl-CoA (n-C14:0CoA) ⇌ FADH2 + Trans-Tetradec-2-enoyl-CoA | cytosol | 1.3.99.3 | WP_017622762.1 or WP_017622890.1 or WP_017624243.1 or WP_017626143.1 or WP_020380454.1 or WP_026123483.1 | -
3-cis-2-trans-enoyl-CoA isomerase | Tetradecenoyl-CoA (n-C14:1CoA) ⇌ Trans-Tetradec-2-enoyl-CoA | cytosol | 5.3.3.8 | WP_017622600.1 or WP_017623616.1 or WP_017624199.1 or WP_017625686.1 or WP_017627505.1 or WP_026123416.1 | -
3-hydroxyacyl-CoA dehydratase (3-hydroxytetradecanoyl-CoA) | (S)-3-Hydroxytetradecanoyl-CoA ⇌ H2O + Trans-Tetradec-2-enoyl-CoA | cytosol | 4.2.1.74 | WP_017622600.1 or WP_017623616.1 or WP_017624199.1 or WP_017625686.1 or WP_017627505.1 or WP_026123416.1 | -
Acyl-CoA dehydrogenase (octadecanoyl-CoA) | FAD + Stearoyl-CoA (n-C18:0CoA) ⇌ FADH2 + Trans-Octadec-2-enoyl-CoA | cytosol | - | WP_017622762.1 or WP_017622890.1 or WP_017624243.1 or WP_017626143.1 or WP_020380454.1 or WP_026123483.1 | -
3-cis-2-trans-enoyl-CoA isomerase | Octadecenoyl-CoA (n-C18:1CoA) ⇌ Trans-Octadec-2-enoyl-CoA | cytosol | 5.3.3.8 | WP_017622600.1 or WP_017623616.1 or WP_017624199.1 or WP_017625686.1 or WP_017627505.1 or WP_026123416.1 | -
3-hydroxyacyl-CoA dehydratase (3-hydroxyoctadecanoyl-CoA) | (S)-3-Hydroxyoctadecanoyl-CoA ⇌ H2O + Trans-Octadec-2-enoyl-CoA | cytosol | 4.2.1.134 | WP_017622600.1 or WP_017623616.1 or WP_017624199.1 or WP_017625686.1 or WP_017627505.1 or WP_026123416.1 | -
3-cis-2-trans-enoyl-CoA isomerase | Hexadecenoyl-CoA (n-C16:1CoA) ⇌ Trans-Hexadec-2-enoyl-CoA | cytosol | 5.3.3.8 | WP_017622600.1 or WP_017623616.1 or WP_017624199.1 or WP_017625686.1 or WP_017627505.1 or WP_026123416.1 | -
Acyl-CoA dehydrogenase (hexadecanoyl-CoA) | FAD + Palmitoyl-CoA (n-C16:0CoA) ⇌ FADH2 + Trans-Hexadec-2-enoyl-CoA | cytosol | 1.3.99.3 | WP_017622762.1 or WP_017622890.1 or WP_017624243.1 or WP_017626143.1 or WP_020380454.1 or WP_026123483.1 | -
3-hydroxyacyl-CoA dehydratase (3-hydroxyhexadecanoyl-CoA) | (S)-3-Hydroxyhexadecanoyl-CoA ⇌ H2O + Trans-Hexadec-2-enoyl-CoA | cytosol | 4.2.1.74 | WP_017622600.1 or WP_017623616.1 or WP_017624199.1 or WP_017625686.1 or WP_017627505.1 or WP_026123416.1 | -
Acetyl-CoA C-acetyltransferase | 2 Acetyl-CoA ⇌ Acetoacetyl-CoA + CoA | cytosol | 2.3.1.9 | WP_017623363.1 or WP_017625000.1 or WP_017625117.1 or WP_017625706.1 or WP_017626790.1 or WP_026123620.1 | -
3-hydroxyacyl-CoA dehydrogenase (acetoacetyl-CoA) | Acetoacetyl-CoA + H+ + NADH ⇌ (S)-3-Hydroxybutanoyl-CoA + NAD+ | cytosol | 1.1.1.35 | WP_017623616.1 or WP_017625005.1 or WP_017627279.1 | -
3-hydroxyacyl-CoA dehydrogenase (acetoacetyl-CoA) | (S)-3-Hydroxybutanoyl-CoA + NAD+ → Acetoacetyl-CoA + H+ + NADH | cytosol | 1.1.1.35 | WP_017622799.1 or WP_017623616.1 | -
3-ketoacyl-CoA thiolase | Acetoacetyl-CoA + CoA → 2 Acetyl-CoA | cytosol | 2.3.1.9 | WP_017626790.1 | -
Acetyl-CoA C-acyltransferase (butanoyl-CoA) (r) | Acetyl-CoA + Butanoyl-CoA ⇌ 3-Oxohexanoyl-CoA + CoA | cytosol | 2.3.1.9 | WP_017625706.1 or WP_017626790.1 or WP_026123620.1 | -
3-hydroxyacyl-CoA dehydrogenase (3-oxohexanoyl-CoA) | 3-Oxohexanoyl-CoA + H+ + NADH ⇌ (S)-3-Hydroxyhexanoyl-CoA + NAD+ | cytosol | 1.1.1.35 | WP_017623616.1 or WP_017625005.1 or WP_017627279.1 | -
3-hydroxyacyl-CoA dehydrogenase (3-oxohexanoyl-CoA) | (S)-3-Hydroxyhexanoyl-CoA + NAD+ → 3-Oxohexanoyl-CoA + H+ + NADH | cytosol | 1.1.1.35 | WP_017622799.1 or WP_017623616.1 | -
Acetyl-CoA C-acyltransferase (hexanoyl-CoA) (r) | Acetyl-CoA + Hexanoyl-CoA (n-C6:0CoA) ⇌ 3-Oxooctanoyl-CoA + CoA | cytosol | 2.3.1.9 | WP_017625706.1 or WP_017626790.1 or WP_026123620.1 | -
3-hydroxyacyl-CoA dehydrogenase (3-oxooctanoyl-CoA) | 3-Oxooctanoyl-CoA + H+ + NADH ⇌ (S)-3-Hydroxyoctanoyl-CoA + NAD+ | cytosol | 1.1.1.35 | WP_017623616.1 or WP_017625005.1 or WP_017627279.1 | -
3-hydroxyacyl-CoA dehydrogenase (3-oxooctanoyl-CoA) | (S)-3-Hydroxyoctanoyl-CoA + NAD+ → 3-Oxooctanoyl-CoA + H+ + NADH | cytosol | 1.1.1.35 | WP_017622799.1 or WP_017623616.1 | -
Acetyl-CoA C-acyltransferase (octanoyl-CoA) (r) | Acetyl-CoA + Octanoyl-CoA (n-C8:0CoA) ⇌ 3-Oxodecanoyl-CoA + CoA | cytosol | 2.3.1.9 | WP_017625706.1 or WP_017626790.1 or WP_026123620.1 | -
3-hydroxyacyl-CoA dehydrogenase (3-oxodecanoyl-CoA) | 3-Oxodecanoyl-CoA + H+ + NADH ⇌ (S)-3-Hydroxydecanoyl-CoA + NAD+ | cytosol | 1.1.1.35 | WP_017623616.1 or WP_017625005.1 or WP_017627279.1 | -
3-hydroxyacyl-CoA dehydratase (3-hydroxydecanoyl-CoA) | (S)-3-Hydroxydecanoyl-CoA ⇌ Trans-Dec-2-enoyl-CoA + H2O | cytosol | 4.2.1.74 | WP_017622600.1 or WP_017623616.1 or WP_017624199.1 or WP_017625686.1 or WP_017627505.1 or WP_026123416.1 | -
Acyl-CoA dehydrogenase (decanoyl-CoA) | Decanoyl-CoA (n-C10:0CoA) + FAD ⇌ Trans-Dec-2-enoyl-CoA + FADH2 | cytosol | 1.3.99.3 | WP_017622762.1 or WP_017622890.1 or WP_017624243.1 or WP_017626143.1 or WP_020380454.1 or WP_026123483.1 | -
3-hydroxyacyl-CoA dehydrogenase (3-oxodecanoyl-CoA) | (S)-3-Hydroxydecanoyl-CoA + NAD+ → 3-Oxodecanoyl-CoA + H+ + NADH | cytosol | 1.1.1.35 | WP_017622799.1 or WP_017623616.1 | -
Acetyl-CoA C-acyltransferase (dodecanoyl-CoA) (r) | Acetyl-CoA + Dodecanoyl-CoA (n-C12:0CoA) ⇌ 3-Oxotetradecanoyl-CoA + CoA | cytosol | 2.3.1.9 | WP_017625706.1 or WP_017626790.1 or WP_026123620.1 | -
3-hydroxyacyl-CoA dehydrogenase (3-oxotetradecanoyl-CoA) | 3-Oxotetradecanoyl-CoA + H+ + NADH ⇌ (S)-3-Hydroxytetradecanoyl-CoA + NAD+ | cytosol | 1.1.1.35 | WP_017623616.1 or WP_017625005.1 or WP_017627279.1 | -
3-hydroxyacyl-CoA dehydrogenase (3-oxotetradecanoyl-CoA) | (S)-3-Hydroxytetradecanoyl-CoA + NAD+ → 3-Oxotetradecanoyl-CoA + H+ + NADH | cytosol | 1.1.1.35 | WP_017622799.1 or WP_017623616.1 | -
Acetyl-CoA C-acyltransferase (tetradecanoyl-CoA) (r) | Acetyl-CoA + Tetradecanoyl-CoA (n-C14:0CoA) ⇌ 3-Oxohexadecanoyl-CoA + CoA | cytosol | 2.3.1.9 | WP_017625706.1 or WP_017626790.1 or WP_026123620.1 | -
3-hydroxyacyl-CoA dehydrogenase (3-oxohexadecanoyl-CoA) | 3-Oxohexadecanoyl-CoA + H+ + NADH ⇌ (S)-3-Hydroxyhexadecanoyl-CoA + NAD+ | cytosol | 1.1.1.35 | WP_017623616.1 or WP_017625005.1 or WP_017627279.1 | -
3-hydroxyacyl-CoA dehydrogenase (3-oxohexadecanoyl-CoA) | (S)-3-Hydroxyhexadecanoyl-CoA + NAD+ → 3-Oxohexadecanoyl-CoA + H+ + NADH | cytosol | 1.1.1.35 | WP_017622799.1 or WP_017623616.1 | -
Acetyl-CoA acyltransferase (hexadecanoyl-CoA), (r) | 3-Oxooctadecanoyl-CoA + CoA ⇌ Acetyl-CoA + Palmitoyl-CoA (n-C16:0CoA) | cytosol | - | WP_017625706.1 or WP_017626790.1 | -
Acetyl-CoA carboxylase | Acetyl-CoA + ATP + Bicarbonate → ADP + H+ + Malonyl-CoA + Phosphate | cytosol | 6.4.1.2 | - | -
Malonyl-CoA-ACP transacylase | Acyl carrier protein + Malonyl-CoA ⇌ CoA + Malonyl-[acyl-carrier protein] | cytosol | 2.3.1.86 | WP_017622810.1 or WP_017625608.1 | -
Beta-ketoacyl-ACP synthase | Acetyl-ACP + H+ + Malonyl-[acyl-carrier protein] → Acyl carrier protein + Acetoacetyl-ACP + CO2 | cytosol | 2.3.1.86 | WP_017625605.1 or WP_017625859.1 or WP_026123436.1 | -
Acetyl-CoA ACP transacylase | Acyl carrier protein + Acetyl-CoA ⇌ Acetyl-ACP + CoA | cytosol | 2.3.1.86 | WP_017625605.1 or WP_026123436.1 or WP_083939413.1 or (WP_017625606.1 and WP_083939413.1) | -
Beta-ketoacyl-ACP synthase (2) | Acetyl-CoA + H+ + Malonyl-[acyl-carrier protein] → Acetoacetyl-ACP + CO2 + CoA | cytosol | 2.3.1.180 | WP_017625605.1 or WP_026123436.1 or WP_083939413.1 | -
3-hydroxy-myristoyl-ACP synthesis | Dodecanoyl-ACP (n-C12:0ACP) + 2 H+ + Malonyl-[acyl-carrier protein] + NADPH → (R)-3-Hydroxytetradecanoyl-[acyl-carrier protein] + Acyl carrier protein + CO2 + NADP+ | cytosol | - | WP_017622450.1 and WP_017625605.1 | -
Malonyl-ACP decarboxylase | H+ + Malonyl-[acyl-carrier protein] → Acetyl-ACP + CO2 | cytosol | 4.1.1.87 | WP_017625605.1 or WP_026123436.1 | -
Acetyl-CoA C-acyltransferase (decanoyl-CoA) (r) | 3-Oxododecanoyl-CoA + CoA → Acetyl-CoA + Decanoyl-CoA (n-C10:0CoA) | cytosol | 2.3.1.9 | WP_017625706.1 or WP_017626790.1 or WP_026123620.1 | -
3-hydroxyacyl-CoA dehydrogenase (3-oxododecanoyl-CoA) | 3-Oxododecanoyl-CoA + H+ + NADH ⇌ (S)-3-Hydroxydodecanoyl-CoA + NAD+ | cytosol | 1.1.1.35 | WP_017623616.1 or WP_017625005.1 or WP_017627279.1 | -
3-hydroxyacyl-CoA dehydrogenase (3-oxododecanoyl-CoA) | (S)-3-Hydroxydodecanoyl-CoA + NAD+ → 3-Oxododecanoyl-CoA + H+ + NADH | cytosol | 1.1.1.35 | WP_017622799.1 or WP_017623616.1 | -
3-hydroxyacyl-CoA dehydrogenase (3-oxooctadecanoyl-CoA), peroxisomal | 3-Oxooctadecanoyl-CoA + H+ + NADH ⇌ (S)-3-Hydroxyoctadecanoyl-CoA + NAD+ | cytosol | 1.1.1.35 | WP_017623616.1 or WP_017625005.1 or WP_017627279.1 | -
3-hydroxyacyl-CoA dehydrogenase (3-oxooctadecanoyl-CoA) | (S)-3-Hydroxyoctadecanoyl-CoA + NAD+ → 3-Oxooctadecanoyl-CoA + H+ + NADH | cytosol | 1.1.1.35 | WP_017623616.1 | -

Subsystem: Membrane Lipid Metabolism